Pathway: Butanoate metabolism - Pseudomonas maumuensis
KEGG pathway pmam00650
Organism: Pseudomonas maumuensis (Prokaryotes > Bacteria > other Gammaproteobacteria > Pseudomonas)
The steps and any description are KEGG's general ones. This genome's genes are matched to them by orthology.
Class: Metabolism > Carbohydrate metabolism

GABA (gamma-Aminobutyrate) shunt (module M00027, partly present)
(1) L-Glutamate => 4-Aminobutanoate. Reaction R00261. No gene is listed for this step.
(2) 4-Aminobutanoate <=> Succinate semialdehyde. 4-Aminobutanoate + 2-Oxoglutarate <=> Succinate semialdehyde + L-Glutamate (R01648, EC 2.6.1.19). Catalysed by 5-aminovalerate/4-aminobutyrate aminotransferase: gabT (KSS90_00930). Alternatively: 4-Aminobutanoate + Pyruvate <=> Succinate semialdehyde + L-Alanine (R10178, EC 2.6.1.96). Catalysed by 4-aminobutyrate---pyruvate transaminase: KSS90_14235.
(3) Succinate semialdehyde => Succinate. Succinate semialdehyde + NAD+ + H2O <=> Succinate + NADH + H+ (R00713, EC 1.2.1.16, 1.2.1.24). Catalysed by succinate-semialdehyde dehydrogenase / glutarate-semialdehyde dehydrogenase: gabD (KSS90_00925); succinate-semialdehyde dehydrogenase: KSS90_13800. Alternatively: Succinate semialdehyde + NADP+ + H2O <=> Succinate + NADPH + H+ (R00714, EC 1.2.1.16, 1.2.1.79). Catalysed by succinate-semialdehyde dehydrogenase / glutarate-semialdehyde dehydrogenase: gabD; succinate-semialdehyde dehydrogenase: KSS90_13800.

Ketone body biosynthesis, acetyl-CoA => acetoacetate/3-hydroxybutyrate/acetone (module M00088, partly present)
(1) Acetyl-CoA <=> Acetoacetyl-CoA. 2 Acetyl-CoA <=> CoA + Acetoacetyl-CoA (R00238, EC 2.3.1.9). Catalysed by acetyl-CoA C-acetyltransferase: KSS90_14810, KSS90_17200, KSS90_03725, KSS90_11215, KSS90_21800.
(2) Acetoacetyl-CoA + Acetyl-CoA => (S)-3-Hydroxy-3-methylglutaryl-CoA. Reaction R01978. No gene is listed for this step.
(3) (S)-3-Hydroxy-3-methylglutaryl-CoA => Acetoacetate + Acetyl-CoA. (S)-3-Hydroxy-3-methylglutaryl-CoA <=> Acetyl-CoA + Acetoacetate (R01360, EC 4.1.3.4). Catalysed by hydroxymethylglutaryl-CoA lyase: KSS90_11275.
(4) Acetoacetate <=> (R)-3-Hydroxybutanoate. (R)-3-Hydroxybutanoate + NAD+ <=> Acetoacetate + NADH + H+ (R01361, EC 1.1.1.30). Catalysed by 3-hydroxybutyrate dehydrogenase: hbdH (KSS90_13395).
(5) From the product of step 3: Acetoacetate => Acetone. Reaction R01366. No gene is listed for this step.

Further reactions
- Acetoacetate <=> Acetoacetyl-CoA. Succinyl-CoA + Acetoacetate <=> Succinate + Acetoacetyl-CoA (R00410, EC 2.8.3.5). Catalysed by 3-oxoacid CoA-transferase subunit A: KSS90_11630; 3-oxoacid CoA-transferase subunit B: KSS90_11635.
- Acetoacetate => Acetoacetyl-CoA. ATP + Acetoacetate + CoA <=> AMP + Diphosphate + Acetoacetyl-CoA (R01357, EC 6.2.1.16). Catalysed by acetoacetyl-CoA synthetase: KSS90_13400.
- Succinate <=> Fumarate. Quinone + Succinate <=> Hydroquinone + Fumarate (R02164, EC 1.3.5.1). Catalysed by succinate dehydrogenase flavoprotein subunit: sdhA (KSS90_08770); succinate dehydrogenase iron-sulfur subunit: KSS90_08775; succinate dehydrogenase cytochrome b subunit: sdhC (KSS90_08760); succinate dehydrogenase membrane anchor subunit: sdhD (KSS90_08765).
- (R)-Malate <=> Pyruvate. (R)-Malate + NAD+ <=> Pyruvate + CO2 + NADH + H+ (R00215, EC 1.1.1.83). Catalysed by tartrate dehydrogenase/decarboxylase / D-malate dehydrogenase: KSS90_10610.
- Pyruvate => (S)-2-Acetolactate. (S)-2-Acetolactate + CO2 <=> 2 Pyruvate (R00226, EC 2.2.1.6). Catalysed by acetolactate synthase I/II/III large subunit: KSS90_19535, KSS90_20645, KSS90_22120; acetolactate synthase I/III small subunit: ilvN (KSS90_22115).
- Diacetyl => (S)-Acetoin. Diacetyl + NADH + H+ <=> (S)-Acetoin + NAD+ (R09078, EC 1.1.1.304). Catalysed by meso-butanediol dehydrogenase / (S,S)-butanediol dehydrogenase / diacetyl reductase: KSS90_12070.
- (S)-Acetoin <=> (S,S)-Butane-2,3-diol. (S,S)-Butane-2,3-diol + NAD+ <=> (S)-Acetoin + NADH + H+ (R03707, EC 1.1.1.76). Catalysed by meso-butanediol dehydrogenase / (S,S)-butanediol dehydrogenase / diacetyl reductase: KSS90_12070.
- Butanal => Butanoyl-CoA. Butanal + CoA + NAD+ <=> Butanoyl-CoA + NADH + H+ (R01172, EC 1.2.1.10). Catalysed by acetaldehyde dehydrogenase: KSS90_10070.
- Butanoyl-CoA => Crotonoyl-CoA. Butanoyl-CoA + FAD <=> FADH2 + Crotonoyl-CoA (R01175, EC 1.3.8.1). Catalysed by butyryl-CoA dehydrogenase: KSS90_17195.
- Crotonoyl-CoA => Butanoyl-CoA. Butanoyl-CoA + NAD+ <=> Crotonoyl-CoA + NADH + H+ (R01171, EC 1.3.1.44). Catalysed by enoyl-[acyl-carrier protein] reductase / trans-2-enoyl-CoA reductase (NAD+): KSS90_21770.
- Crotonoyl-CoA <=> (S)-3-Hydroxybutanoyl-CoA. (S)-3-Hydroxybutanoyl-CoA <=> Crotonoyl-CoA + H2O (R03026, EC 4.2.1.17). Catalysed by enoyl-CoA hydratase: KSS90_12690, KSS90_17190; 3-hydroxyacyl-CoA dehydrogenase / enoyl-CoA hydratase / 3-hydroxybutyryl-CoA epimerase / enoyl-CoA isomerase: fadB (KSS90_17675).
- (S)-3-Hydroxybutanoyl-CoA <=> Acetoacetyl-CoA. (S)-3-Hydroxybutanoyl-CoA + NAD+ <=> Acetoacetyl-CoA + NADH + H+ (R01975, EC 1.1.1.35). Catalysed by 3-hydroxyacyl-CoA dehydrogenase / enoyl-CoA hydratase / 3-hydroxybutyryl-CoA epimerase / enoyl-CoA isomerase: fadB.
- (S)-3-Hydroxybutanoyl-CoA <=> Acetoacetyl-CoA. (S)-3-Hydroxybutanoyl-CoA + NADP+ <=> Acetoacetyl-CoA + NADPH + H+ (R01976, EC 1.1.1.157). Catalysed by 3-hydroxybutyryl-CoA dehydrogenase: paaC (KSS90_12680), KSS90_11210.
- (S)-3-Hydroxybutanoyl-CoA <=> (R)-3-Hydroxybutanoyl-CoA (R03276, EC 5.1.2.3). Catalysed by 3-hydroxyacyl-CoA dehydrogenase / enoyl-CoA hydratase / 3-hydroxybutyryl-CoA epimerase / enoyl-CoA isomerase: fadB.
- (R)-3-Hydroxybutanoyl-CoA <=> Poly-beta-hydroxybutyrate. n (R)-3-Hydroxybutanoyl-CoA <=> Poly-beta-hydroxybutyrate + n CoA (R04254, EC 2.3.1.304). Catalysed by poly[(R)-3-hydroxyalkanoate] polymerase subunit PhaC: phaC (KSS90_23380), phaC (KSS90_23390).
- 2-Hydroxyglutarate <=> 2-Hydroxyglutaryl-CoA. Acetyl-CoA + 2-Hydroxyglutarate <=> Acetate + 2-Hydroxyglutaryl-CoA (R04000, EC 2.8.3.12). Catalysed by glutaconate CoA-transferase, subunit A: KSS90_20755; glutaconate CoA-transferase, subunit B: KSS90_20750.
- Succinyl-CoA <=> Succinate. Succinyl-CoA + Acetate <=> Acetyl-CoA + Succinate (R10343, EC 2.8.3.18). Catalysed by succinyl-CoA:acetate CoA-transferase: KSS90_24770.
- meso-2,3-Butanediol <=> (R)-Acetoin. meso-2,3-Butanediol + NAD+ <=> (R)-Acetoin + NADH + H+ (R10505, EC 1.1.1.-). Catalysed by meso-butanediol dehydrogenase / (S,S)-butanediol dehydrogenase / diacetyl reductase: KSS90_12070.
